Os02g0153200
Organism: Oryza sativa Japonica Group

Ligands in cell-cell communication lists:
- Os01g0955000: listed by PlantPhoneDB; from orthologs